Organism: Marchantia polymorpha
Source: MapMan bin assignment (MapMan store resource 538)

Component (2):
mapoly0001s0157 mapoly0075s0067

E2 component Ubc7/13/14 (1):
mapoly0115s0013

Adaptor component HRD3 (1):
mapoly0093s0082

Substrate recruitment component EBS6/OS9 (1):
mapoly0020s0022

Plant-specific component EBS7 (1):
mapoly0076s0086

Plant-specific component PAWH (1):
mapoly0006s0223

MapMan bin: Protein homeostasis > ubiquitin-proteasome system > membrane-associated protein degradation > ER-associated protein degradation (ERAD) > HRD1 E3 ubiquitin ligase complex
Identifier: 19.2.4.2.1
Parent bin: Protein homeostasis > ubiquitin-proteasome system > membrane-associated protein degradation > ER-associated protein degradation (ERAD)
Child terms with annotated genes: Protein homeostasis > ubiquitin-proteasome system > membrane-associated protein degradation > ER-associated protein degradation (ERAD) > HRD1 E3 ubiquitin ligase complex > E3 ubiquitin ligase component HRD1 (2); Protein homeostasis > ubiquitin-proteasome system > membrane-associated protein degradation > ER-associated protein degradation (ERAD) > HRD1 E3 ubiquitin ligase complex > E2 ubiquitin-conjugating component Ubc7/13/14 (1); Protein homeostasis > ubiquitin-proteasome system > membrane-associated protein degradation > ER-associated protein degradation (ERAD) > HRD1 E3 ubiquitin ligase complex > adaptor protein component HRD3 (1); Protein homeostasis > ubiquitin-proteasome system > membrane-associated protein degradation > ER-associated protein degradation (ERAD) > HRD1 E3 ubiquitin ligase complex > substrate recruitment component EBS6/OS9 (1); Protein homeostasis > ubiquitin-proteasome system > membrane-associated protein degradation > ER-associated protein degradation (ERAD) > HRD1 E3 ubiquitin ligase complex > associated plant-specific component EBS7 (1); Protein homeostasis > ubiquitin-proteasome system > membrane-associated protein degradation > ER-associated protein degradation (ERAD) > HRD1 E3 ubiquitin ligase complex > associated plant-specific component PAWH (1)
